A KEGG organism pathway
Organism: Thioflavicoccus mobilis (Prokaryotes > Bacteria > other Gammaproteobacteria > Thioflavicoccus)
Genes are placed on KEGG's reference pathway by orthology. The organism may not use every step.

Interactions and regulation (reference wiring, genes placed by orthology)
* Orthophosphate is linked to Thimo_3296 [phoR]/Thimo_2145 [phoR] (relation type not given).
* Thimo_3296 [phoR]/Thimo_2145 [phoR] activates Thimo_3297 [phoB] by phosphorylation.
* Thimo_3297 [phoB] induces expression of Thimo_1110 [ALP].
* Nitrate/Nitrite is linked to Thimo_2334 [narX] (relation type not given).
* Thimo_2334 [narX] activates Thimo_2335 [narL] by phosphorylation.
* Magnesium cation is linked to Thimo_3196 [phoQ] (relation type not given).
* Thimo_3196 [phoQ] activates Thimo_3197 [phoP] by phosphorylation.
* Polymyxin B is linked to Thimo_3196 [phoQ] (relation type not given).
* Thimo_2146 [regX3] induces expression of Thimo_1110 [ALP] and Thimo_2529 [pstS]/Thimo_1152 [pstS]/Thimo_1156 [pstS].
* Thimo_2063 [creC] activates Thimo_2062 [creB] by phosphorylation.
* Thimo_3426 [baeS] activates Thimo_3427 [baeR] by phosphorylation.
* Thimo_0717 [glnD] activates Thimo_2188 [glnB]/Thimo_2209 [glnB].
* Thimo_2188 [glnB]/Thimo_2209 [glnB] activates Thimo_3680 [glnL].
* Thimo_3680 [glnL] activates Thimo_3679 [glnG] by phosphorylation.
* Thimo_3679 [glnG] induces expression of Thimo_3682 [glnA].
* Nitrogen is linked to Thimo_3680 [glnL] and Thimo_1243 [ntrY] (relation type not given).
* Thimo_1243 [ntrY] activates Thimo_1242 [ntrX] by phosphorylation.
* Thimo_1242 [ntrX] induces expression of Thimo_1274 [nifA].
* Thimo_2190 [pilS] activates the complex of Thimo_2191 [pilR] + Thimo_2761 [rpoN] by phosphorylation.
* The complex of Thimo_2191 [pilR] + Thimo_2761 [rpoN] induces expression of Thimo_0013 [pilA]/Thimo_0693 [pilA].
* Hydrogen is linked to Thimo_3271 [hupV] (relation type not given).
* Oxygen is linked to Thimo_2323 [fixL] (relation type not given).
* Thimo_2323 [fixL] activates Thimo_2466 [fixJ] by phosphorylation.
* Thimo_2466 [fixJ] induces expression of Thimo_1274 [nifA].
* cis-11-Methyl-2-dodecenoic acid/12-Methyltetradecanoic acid is linked to Thimo_1691 [rpfC] (relation type not given).
* Thimo_1691 [rpfC] activates Thimo_1690 [rpfG] by phosphorylation.
* Thimo_1691 [rpfC] dissociates from Thimo_0956 [rpfF].
* Thimo_1690 [rpfG] acts indirectly on Thimo_2761 [rpoN].
* Thimo_0290 [flgM] inhibits Thimo_0287 [fliA].

Genes
* Thimo_3296: phosphate regulon sensor kinase PhoR [K07636; EC 2.7.13.3]
* Thimo_2145: histidine kinase [K07636; EC 2.7.13.3]
* Thimo_3297: phosphate regulon transcriptional regulatory protein PhoB [K07657]
* Thimo_1110: Alkaline phosphatase [K01077; EC 3.1.3.1]
* Thimo_2146: response regulator with CheY-like receiver domain and winged-helix DNA-binding domain [K07776]
* Thimo_2529: ABC-type phosphate transport system, periplasmic component [K02040]
* Thimo_1152: phosphate ABC transporter, phosphate-binding protein [K02040]
* Thimo_1156: phosphate ABC transporter, phosphate-binding protein [K02040]
* Thimo_3196: signal transduction histidine kinase [K07637; EC 2.7.13.3]
* Thimo_3197: response regulator with CheY-like receiver domain and winged-helix DNA-binding domain [K07660]
* Thimo_1826: periplasmic serine protease, Do/DeqQ family [K04771; EC 3.4.21.107]
* Thimo_2063: signal transduction histidine kinase [K07641; EC 2.7.13.3]
* Thimo_2062: response regulator with CheY-like receiver domain and winged-helix DNA-binding domain [K07663]
* Thimo_3426: histidine kinase,HAMP domain-containing protein,histidine kinase [K07642; EC 2.7.13.3]
* Thimo_3427: response regulator with CheY-like receiver domain and winged-helix DNA-binding domain [K07664]
* Thimo_0263: flagellin/flagellar hook associated protein [K02406]
* Thimo_0287: RNA polymerase sigma factor, FliA/WhiG family [K02405]
* Thimo_0294: flagellar motor component [K02556]
* Thimo_0003: chromosomal replication initiator protein DnaA [K02313]
* Thimo_3566: hypothetical protein [K14205; EC 2.3.2.3]
* Thimo_1865: D-alanyl-D-alanine dipeptidase [K08641; EC 3.4.13.22]
* Thimo_0240: citrate lyase beta subunit [K01644; EC 4.1.3.34]
* Thimo_2334: signal transduction histidine kinase, nitrate/nitrite-specific [K07673; EC 2.7.13.3]
* Thimo_2335: response regulator containing a CheY-like receiver domain and an HTH DNA-binding domain [K07684]
* Thimo_2618: response regulator containing a CheY-like receiver domain and an HTH DNA-binding domain [K07689]
* Thimo_2426: carbon storage regulator CsrA [K03563]
* Thimo_0717: (protein-PII) uridylyltransferase [K00990; EC 2.7.7.59]
* Thimo_2188: nitrogen regulatory protein PII [K04751]
* Thimo_2209: nitrogen regulatory protein PII [K04751]
* Thimo_3680: signal transduction histidine kinase, nitrogen specific [K07708; EC 2.7.13.3]
* Thimo_3679: nitrogen regulation protein NR(I) [K07712]
* Thimo_3682: glutamine synthetase, type I [K01915; EC 6.3.1.2]
* Thimo_1243: signal transduction histidine kinase involved in nitrogen fixation and metabolism regulation [K13598; EC 2.7.13.3]
* Thimo_1242: response regulator with CheY-like receiver, AAA-type ATPase, and DNA-binding domains [K13599]
* Thimo_1274: Nif-specific regulatory protein [K02584]
* Thimo_1642: acetyl-CoA acetyltransferase [K00626; EC 2.3.1.9]
* Thimo_2190: signal transduction histidine kinase [K02668; EC 2.7.13.3]
* Thimo_2191: response regulator with CheY-like receiver, AAA-type ATPase, and DNA-binding domains [K02667]
* Thimo_2761: RNA polymerase sigma-54 factor [K03092]
* Thimo_0013: prepilin-type N-terminal cleavage/methylation domain-containing protein [K02650]
* Thimo_0693: prepilin-type N-terminal cleavage/methylation domain-containing protein [K02650]
* Thimo_3271: hypothetical protein [K23549; EC 1.12.99.6]
* Thimo_3343: hydrogenase (NiFe) small subunit HydA [K06282; EC 1.12.99.6]
* Thimo_3235: hydrogenase (NiFe) small subunit HydA [K06282; EC 1.12.99.6]
* Thimo_0774: hydrogenase (NiFe) small subunit HydA [K06282; EC 1.12.99.6]
* Thimo_3340: Ni,Fe-hydrogenase I large subunit [K06281; EC 1.12.99.6]
* Thimo_3236: Ni,Fe-hydrogenase I large subunit [K06281; EC 1.12.99.6]
* Thimo_0777: Ni,Fe-hydrogenase I large subunit [K06281; EC 1.12.99.6]
* Thimo_3237: Ni/Fe-hydrogenase, b-type cytochrome subunit [K03620]
* Thimo_2489: methylase of chemotaxis methyl-accepting protein [K13924; EC 2.1.1.80, 3.1.1.61]
* Thimo_1570: PAS domain S-box [K13924; EC 2.1.1.80, 3.1.1.61]
* Thimo_2462: PAS domain S-box [K13924; EC 2.1.1.80, 3.1.1.61]
* Thimo_2816: methylase of chemotaxis methyl-accepting protein [K13924; EC 2.1.1.80, 3.1.1.61]
* Thimo_1571: chemotaxis response regulator containing a CheY-like receiver domain and a methylesterase domain [K03412; EC 3.1.1.61, 3.5.1.44]
* Thimo_2533: tripartite ATP-independent periplasmic transporter solute receptor, DctP family [K11688]
* Thimo_2532: TRAP-type C4-dicarboxylate transport system, small permease component [K11689]
* Thimo_2531: TRAP-type C4-dicarboxylate transport system, large permease component [K11690]
* Thimo_2323: PAS domain S-box [K14986; EC 2.7.13.3]
* Thimo_2466: response regulator [K14987]
* Thimo_0267: response regulator with CheY-like receiver, AAA-type ATPase, and DNA-binding domains [K10941]
* Thimo_0268: response regulator with CheY-like receiver, AAA-type ATPase, and DNA-binding domains [K10943]
* Thimo_1691: signal transduction histidine kinase [K10715; EC 2.7.13.3]
* Thimo_1690: response regulator containing a CheY-like receiver domain and an HD-GYP domain [K13815]
* Thimo_1178: cAMP-binding protein [K10914]
* Thimo_2171: cyclic nucleotide-binding protein [K10914]
* Thimo_0956: enoyl-CoA hydratase/carnithine racemase [K13816]
* Thimo_2997: photosynthetic reaction center M subunit [K08929]
* Thimo_2998: photosynthetic reaction center L subunit [K08928]
* Thimo_2987: Antenna complex alpha/beta subunit [K08926]
* Thimo_2989: Antenna complex alpha/beta subunit [K08926]
* Thimo_2990: Antenna complex alpha/beta subunit [K08926]
* Thimo_2992: Antenna complex alpha/beta subunit [K08926]
* Thimo_2994: Antenna complex alpha/beta subunit [K08926]
* Thimo_2999: Antenna complex alpha/beta subunit [K08926]
* Thimo_3001: Antenna complex alpha/beta subunit [K08926]
* Thimo_2988: Antenna complex alpha/beta subunit [K08927]
* Thimo_2991: Antenna complex alpha/beta subunit [K08927]
* Thimo_2993: Antenna complex alpha/beta subunit [K08927]
* Thimo_2995: Antenna complex alpha/beta subunit [K08927]
* Thimo_3000: Antenna complex alpha/beta subunit [K08927]
* Thimo_3002: Antenna complex alpha/beta subunit [K08927]
* Thimo_2774: photosynthetic reaction center, subunit H, bacterial [K13991]
* Thimo_3019: photosynthetic reaction center, subunit H, bacterial [K13991]
* Thimo_1648: ubiquinol-cytochrome c reductase, iron-sulfur subunit [K00411; EC 7.1.1.8]
* Thimo_2286: ubiquinol-cytochrome c reductase, iron-sulfur subunit [K00411; EC 7.1.1.8]
* Thimo_1649: cytochrome b subunit of the bc complex [K00412]
* Thimo_1650: cytochrome c1 [K00413]
* Thimo_2976: cytochrome c2 [K08738]
* Thimo_1937: Cache domain protein [K08738]
* Thimo_1338: cytochrome c oxidase, cbb3-type, subunit I [K00404; EC 7.1.1.9]
* Thimo_1339: cytochrome c oxidase, cbb3-type, subunit II [K00405]
* Thimo_1341: cytochrome c oxidase, cbb3-type, subunit III [K00406]
* Thimo_0355: cytochrome bd-type quinol oxidase, subunit 1 [K00425; EC 7.1.1.7]
* Thimo_0356: cytochrome d oxidase cyd, subunit II [K00426; EC 7.1.1.7]
* Thimo_1100: type I secretion outer membrane protein, TolC family [K12340]
* Thimo_0980: periplasmic protein involved in polysaccharide export [K01991]
* Thimo_3082: periplasmic protein involved in polysaccharide export [K01991]
* Thimo_0530: protein-tyrosine-phosphatase [K25307; EC 3.1.3.48]
* Thimo_1019: UDP-N-acetylglucosamine 2-epimerase [K01791; EC 5.1.3.14]
* Thimo_0509: HPt domain-containing protein [K20976]
* Thimo_0290: flagellar biosynthesis anti-sigma factor FlgM [K02398]

Name of this pathway: Two-component system - Thioflavicoccus mobilis
KEGG pathway tmb02020
Class: Environmental Information Processing > Signal transduction
